Phytohormone action > auxin > perception and signal transduction > transcriptional repressor (IAA/AUX)
Triticum aestivum, MapMan bin assignment (PLAZA 5.0)

Identifier: 11.2.2.2
Parent bin: Phytohormone action > auxin > perception and signal transduction

Genes assigned to this bin (86):
- LOC123038250 (auxin-responsive protein IAA26-like)
- LOC123039664 (auxin-responsive protein IAA14-like)
- LOC123040572 (auxin-responsive protein IAA15)
- LOC123042377 (auxin-responsive protein IAA33)
- LOC123050323 (auxin-responsive protein IAA33)
- LOC123060380 (auxin-responsive protein IAA2)
- LOC123060471 (auxin-responsive protein IAA1)
- LOC123060802 (auxin-responsive protein IAA3)
- LOC123061897 (auxin-responsive protein IAA5)
- LOC123061956 (auxin-responsive protein IAA6)
- LOC123067774 (auxin-responsive protein IAA19)
- LOC123068919 (auxin-responsive protein IAA2)
- LOC123069021 (auxin-responsive protein IAA1)
- LOC123070587 (auxin-responsive protein IAA5)
- LOC123070651 (auxin-responsive protein IAA6)
- LOC123077436 (auxin-responsive protein IAA2)
- LOC123077879 (auxin-responsive protein IAA3)
- LOC123078993 (auxin-responsive protein IAA5)
- LOC123079066 (auxin-responsive protein IAA6)
- LOC123086562 (auxin-responsive protein IAA27-like)
- LOC123087860 (auxin-responsive protein IAA8)
- LOC123091403 (auxin-responsive protein IAA27-like)
- LOC123094609 (putative auxin-responsive protein IAA29)
- LOC123096372 (auxin-responsive protein IAA27)
- LOC123099695 (putative auxin-responsive protein IAA29)
- LOC123102313 (auxin-responsive protein IAA30)
- LOC123102314 (auxin-responsive protein IAA31)
- LOC123104942 (auxin-responsive protein IAA30)
- LOC123107495 (auxin-responsive protein IAA26)
- LOC123107785 (auxin-responsive protein IAA12)
- LOC123108034 (auxin-responsive protein IAA16)
- LOC123110437 (auxin-responsive protein IAA30)
- LOC123110438 (auxin-responsive protein IAA31)
- LOC123113245 (auxin-responsive protein IAA30)
- LOC123113272 (auxin-responsive protein IAA13)
- LOC123113693 (auxin-responsive protein IAA14)
- LOC123114841 (auxin-responsive protein IAA15)
- LOC123116630 (auxin-responsive protein IAA26)
- LOC123116934 (auxin-responsive protein IAA12)
- LOC123119483 (auxin-responsive protein IAA31)
- LOC123119485 (auxin-responsive protein IAA30)
- LOC123122279 (auxin-responsive protein IAA26)
- LOC123122753 (auxin-responsive protein IAA30)
- LOC123122787 (auxin-responsive protein IAA13)
- LOC123123220 (auxin-responsive protein IAA14)
- LOC123125517 (auxin-responsive protein IAA12)
- LOC123128872 (auxin-responsive protein IAA9)
- LOC123129002 (auxin-responsive protein IAA10)
- LOC123130351 (auxin response factor 5)
- LOC123134924 (auxin-responsive protein IAA9)
- LOC123139879 (auxin-responsive protein IAA10)
- LOC123140800 (auxin-responsive protein IAA18)
- LOC123143732 (auxin response factor 5)
- LOC123146017 (auxin-responsive protein IAA9)
- LOC123146179 (auxin-responsive protein IAA10)
- LOC123147621 (auxin-responsive protein IAA25)
- LOC123147725 (auxin-responsive protein IAA21)
- LOC123151934 (auxin-responsive protein IAA23)
- LOC123159033 (auxin-responsive protein IAA23)
- LOC123161148 (auxin-responsive protein IAA21)
- LOC123161517 (auxin-responsive protein IAA25)
- LOC123162003 (auxin-responsive protein IAA20)
- LOC123162914 (auxin-responsive protein IAA20)
- LOC123163635 (auxin-responsive protein IAA20)
- LOC123163653 (auxin-responsive protein IAA20)
- LOC123164312 (auxin-responsive protein IAA20)
- LOC123164889 (auxin-responsive protein IAA21)
- LOC123165566 (auxin-responsive protein IAA8)
- LOC123166744 (auxin-responsive protein IAA16)
- LOC123168457 (auxin-responsive protein IAA25)
- LOC123168485 (auxin-responsive protein IAA23)
- LOC123170528 (auxin-responsive protein IAA20)
- LOC123179107 (auxin-responsive protein IAA18)
- LOC123180692 (auxin-responsive protein IAA15)
- LOC123182683 (auxin-responsive protein IAA18)
- LOC123183053 (auxin-responsive protein IAA19)
- LOC123190542 (auxin-responsive protein IAA4)
- LOC123190724 (auxin-responsive protein IAA33-like)
- LOC123191044 (auxin-responsive protein IAA12)
- LOC543008 (auxin-responsive protein IAA13)
- TraesCS1B03G1126300
- TraesCS2D03G1254100
- TraesCS3B03G0434500
- TraesCS3D03G0258900
- TraesCS4A03G0547100
- TraesCS7A03G0304700
